Exchange and demand reactions in Pseudoruegeria lutimaris DSM 25294
Subsystem of EMBL GEMs Pseudoruegeria lutimaris DSM 25294, a genome-scale metabolic model of Pseudoruegeria lutimaris DSM 25294. It holds 150 reactions.

Boundary reactions, extracellular space, both ways: D-Glucose; H2O; 1,4-alpha-D-glucan; 2',3'-Cyclic AMP; 2',3'-Cyclic CMP; 2',3'-Cyclic GMP; 2',3'-Cyclic UMP; H+; L-Leucine; 3'-AMP; 3'-cmp; 3'-GMP; 3 Hydroxyphenylacetic acid; 3-Methylbutanoic acid; 3'-UMP; 4-Hydroxybenzoate; L-Alanine; Chloride; Dextrin; L Arabinitol; Acetaldehyde; Acetate; Choline; N-Acetylneuraminate; Phosphate; Adenosine; Ammonium; L-Asparagine; D-Alanine; L-Glutamine; Glycine; Maltose; N-Acetyl-D-glucosamine(anhydrous)N-Acetylmuramic acid; D Arabinose; Fe3+; L-Lysine; Potassium; L-Proline; Methanol; R R 2 3 Butanediol; Butanesulfonate; Butyrate (n-C4:0); Benzoate; Calcium; 1,5-Diaminopentane; Choline sulfate; Citrate; Magnesium; Mn2+; Co2+; Zinc; Succinate; Formate; CO2; Coniferol; Cu2+; Cu+; O2; L-Glutamate; Cytidine; Diacetyl; Decanoate (n-C10:0); D-Lactate; Deoxyribose; D-Serine; D-Galacturonate; Ethanolamine; Ethanol; H2; Fe2+; Enterochelin; Fe-enterobactin; D-Fructose; L-Fucose; Sn-Glycero-3-phosphocholine; Sn-Glycero-3-phosphoethanolamine; Sn-Glycero-3-phospho-1-inositol; Glycerophosphoserine; Beta D-Galactose; D-Galactonate; D Galactarate; D-Galactarate; Galactitol; D-Gluconate; D-Glucarate; D-Glucuronate; Glycerol 3-phosphate; Glycine betaine; Glycerol 2-phosphate; Glycerol; Guanosine; Guanine; Hydrogen sulfide; Hexanesulfonate; 4-Hydroxyphenylacetate; Hypoxanthine; Hexanoate (n-C6:0); Taurine; Isobutyrate; L-Isoleucine; Myo-Inositol; KDO(2)-lipid IV(A); Lactose; L-Lyxose; D-Malate; Maltoheptaose; Melibiose; L-Methionine; Molybdate; Undecaprenyl diphosphate; Nitrous oxide; Nitrite; Nitrate; Nitric oxide; Uridine; Undecaprenyl diphosphate galactose-rhamnose-mannose-abequose-acetyl; Octanoate (n-C8:0); Phenylacetic acid; Propionate (n-C3:0); L-Prolinylglycine; Putrescine; Pyruvate; Sulfate; L-Valine; Raffinose; Ribitol; Spermidine; Urea; D-Ribose; L-Rhamnose; Salmochelin-S4; D-Sorbitol; Sulfur; Sucrose; L-tartrate; Thiamin; Trimethylamine; Trimethylamine N-oxide; Toluene; Trehalose; Thiosulfate; Undecaprenyl phosphate; Vanillin; D-Xylose.
Boundary reactions, cytosol, leaves the system: 4-Hydroxy-benzyl alcohol; 5'-deoxyribose; Bis-molybdopterin guanine dinucleotide; Heme O; Lipoate (protein bound); Siroheme.